EMBL GEMs Mycobacterium acapulcensis CSURP1424: Transport
Organism: Mycobacterium acapulcensis CSURP1424
67 reactions and 55 genes.
The model file names no subsystems; reactions are grouped by the subsystem or pathway that their identifiers have in BiGG, VMH, KEGG or MetaCyc, so a group may be only a fragment of its pathway.

- H+ [extracellular space] + 2-Phosphoglycolate [extracellular space] <-> 2-Phosphoglycolate [cytosol] + H+ [cytosol]. 2 Phosphoglycolate transport inout via proton symport, no gene assigned.
- Phosphoenolpyruvate [cytosol] + N-Acetyl-D-glucosamine [extracellular space] -> N-Acetyl-D-glucosamine 6-phosphate [cytosol] + Pyruvate [cytosol]. N-Acetyl-D-glucosamine transport via PEP:Pyr PTS, no gene assigned.
- Acetyl-cystine-bimane [cytosol] <-> Acetyl-cystine-bimane [extracellular space]. ACYSBMNt, no gene assigned.
- Bimane [cytosol] <-> Bimane [extracellular space]. BMNt, no gene assigned.
- ATP [cytosol] + H2O [cytosol] + Butanesulfonate [extracellular space] -> ADP [cytosol] + H+ [cytosol] + Phosphate [cytosol] + Butanesulfonate [cytosol]. Butanesulfonate transport via ABC system, no gene assigned.
- ATP [cytosol] + Cadmium [cytosol] + H2O [cytosol] -> ADP [cytosol] + H+ [cytosol] + Phosphate [cytosol] + Cadmium [extracellular space]. Cadmium transport out via ABC system (EC 3.6.3.46), encoded by WP_083997717.1.
- Cadmium [cytosol] + H+ [extracellular space] + Potassium [extracellular space] -> H+ [cytosol] + Potassium [cytosol] + Cadmium [extracellular space]. Cadminum transport out via antiport, encoded by WP_066810779.1.
- ATP [cytosol] + H2O [cytosol] + Choline [extracellular space] -> ADP [cytosol] + Choline [cytosol] + H+ [cytosol] + Phosphate [cytosol]. Choline transport via ABC system, encoded by WP_064394842.1 and WP_064418493.1 and WP_066811754.1 and WP_099048105.1.
- H+ [cytosol] + 2 Chloride [extracellular space] <-> 2 Chloride [cytosol] + H+ [extracellular space]. Chloride transport via proton antiport (2:1) (periplasm), no gene assigned.
- ATP [cytosol] + H2O [cytosol] + L-Carnitine [extracellular space] -> ADP [cytosol] + L-Carnitine [cytosol] + H+ [cytosol] + Phosphate [cytosol]. L-carnitine transport via ABC system, encoded by WP_064394842.1 and WP_064418493.1 and WP_066811754.1 and WP_099048105.1.
- ATP [cytosol] + H2O [cytosol] + Crotonobetaine [extracellular space] -> ADP [cytosol] + Crotonobetaine [cytosol] + H+ [cytosol] + Phosphate [cytosol]. Crotonobetaine transport in via ABC system, no gene assigned.
- H+ [extracellular space] + Diacetyl [cytosol] -> H+ [cytosol] + Diacetyl [extracellular space]. Diacetyl transport out via proton antiport, no gene assigned.
- D-Alanine [extracellular space] + H+ [extracellular space] <-> D-Alanine [cytosol] + H+ [cytosol]. D-alanine transport via proton symport, encoded by WP_066809426.1.
- ATP [cytosol] + H2O [cytosol] + Ethanesulfonate [extracellular space] -> ADP [cytosol] + H+ [cytosol] + Phosphate [cytosol] + Ethanesulfonate [cytosol]. Ethanesulfonate transport via ABC system, no gene assigned.
- ATP [cytosol] + H2O [cytosol] + Fe2+ [extracellular space] -> ADP [cytosol] + Fe2+ [cytosol] + H+ [cytosol] + Phosphate [cytosol]. Iron (II) transport via ABC system, encoded by WP_064396840.1 or (WP_064396738.1 and WP_064419706.1).
- ATP [cytosol] + H2O [cytosol] + Fe3+ [extracellular space] -> ADP [cytosol] + Fe3+ [cytosol] + H+ [cytosol] + Phosphate [cytosol]. Iron (III) transport via ABC system (EC 3.6.3.30), encoded by WP_064396738.1 and WP_064419706.1.
- H+ [extracellular space] + Folate [extracellular space] <-> H+ [cytosol] + Folate [cytosol]. Folate transport via proton simport, no gene assigned.
- Phosphoenolpyruvate [cytosol] + D-Fructose [extracellular space] -> D-Fructose 1-phosphate [cytosol] + Pyruvate [cytosol]. D-fructose transport via PEP:Pyr PTS, no gene assigned.
- D-Fructose [periplasm] + H+ [periplasm] -> D-Fructose [cytosol] + H+ [cytosol]. D-fructose transport in via proton symport (periplasm), encoded by WP_064393963.1.
- D-Galactose [extracellular space] + H+ [extracellular space] -> D-Galactose [cytosol] + H+ [cytosol]. D galactose transport in via proton symport, encoded by WP_083997663.1.
- D-Galacturonate [extracellular space] + H+ [extracellular space] <-> D-Galacturonate [cytosol] + H+ [cytosol]. D-galacturonate transport via proton symport, reversible, encoded by WP_064424857.1.
- ATP [cytosol] + H2O [cytosol] + D-Glucose [extracellular space] -> ADP [cytosol] + D-Glucose [cytosol] + H+ [cytosol] + Phosphate [cytosol]. D-glucose transport via ABC system (EC 3.6.3.17), encoded by WP_064396253.1 and WP_064419152.1 and WP_066808055.1.
- D-Gluconate [extracellular space] + H+ [extracellular space] <-> D-Gluconate [cytosol] + H+ [cytosol]. D-gluconate transport via proton symport, reversible, encoded by WP_064393891.1.
- D-Glucuronate [extracellular space] + H+ [extracellular space] <-> D-Glucuronate [cytosol] + H+ [cytosol]. D-glucuronate transport via proton symport, reversible, encoded by WP_064424857.1.
- ATP [cytosol] + H2O [cytosol] + L-Glutamine [extracellular space] -> ADP [cytosol] + L-Glutamine [cytosol] + H+ [cytosol] + Phosphate [cytosol]. L-glutamine transport via ABC system (EC 3.6.3.21), encoded by WP_064395269.1 and WP_064395601.1 and WP_064426037.1 and WP_082693762.1.
- ATP [cytosol] + H2O [cytosol] + L-Glutamate [extracellular space] -> ADP [cytosol] + L-Glutamate [cytosol] + H+ [cytosol] + Phosphate [cytosol]. L-glutamate transport via ABC system (EC 3.6.3.21), encoded by WP_064395649.1 and WP_064419766.1.
- ATP [cytosol] + H2O [cytosol] + Glycine betaine [extracellular space] -> ADP [cytosol] + Glycine betaine [cytosol] + H+ [cytosol] + Phosphate [cytosol]. Glycine betaine transport via ABC system, encoded by WP_064394842.1 and WP_064418493.1 and WP_066811754.1 and WP_099048105.1.
- Glycine betaine [extracellular space] + H+ [extracellular space] <-> Glycine betaine [cytosol] + H+ [cytosol]. Glycine betaine transport via proton symport, reversible, encoded by WP_064426877.1.
- ATP [cytosol] + H2O [cytosol] + Hexanesulfonate [extracellular space] -> ADP [cytosol] + H+ [cytosol] + Phosphate [cytosol] + Hexanesulfonate [cytosol]. Hexanesulfonate transport via ABC system, no gene assigned.
- Hg2+ [extracellular space] <-> Hg2+ [cytosol]. Mercury transport, encoded by WP_064396311.1.
- H+ [extracellular space] + L-Histidine [extracellular space] <-> H+ [cytosol] + L-Histidine [cytosol]. L histidine reversible transport via proton symport, encoded by WP_064416942.1 or WP_066810110.1 or WP_094289020.1.
- H+ [extracellular space] + 4-Hydroxyphenylacetate [extracellular space] <-> H+ [cytosol] + 4-Hydroxyphenylacetate [cytosol]. Ydroxyphenylacetate transport in via proton symporter, encoded by WP_064395108.1.
- ATP [cytosol] + H2O [cytosol] + Isethionate [extracellular space] -> ADP [cytosol] + H+ [cytosol] + Phosphate [cytosol] + Isethionate [cytosol]. Isethionate transport via ABC system, no gene assigned.
- ATP [cytosol] + H2O [cytosol] + Lactose [extracellular space] -> ADP [cytosol] + H+ [cytosol] + Lactose [cytosol] + Phosphate [cytosol]. Lactose transport via ABC system (import), encoded by WP_064425897.1 and WP_064427940.1 and WP_066808429.1.
- ATP [cytosol] + H2O [cytosol] + L-Leucine [extracellular space] -> ADP [cytosol] + H+ [cytosol] + L-Leucine [cytosol] + Phosphate [cytosol]. L-leucine transport via ABC system, encoded by WP_064395705.1 and WP_064395706.1 and WP_064395711.1 and WP_064419749.1 and WP_064428421.1.
- H+ [extracellular space] + D-Malate [extracellular space] -> H+ [cytosol] + D-Malate [cytosol]. D malate transport in via proton symport, no gene assigned.
- ATP [cytosol] + H2O [cytosol] + Maltose [extracellular space] -> ADP [cytosol] + H+ [cytosol] + Maltose [cytosol] + Phosphate [cytosol]. Maltose transport via ABC system (EC 3.6.3.19), encoded by WP_064396253.1 and WP_064419152.1 and WP_066808055.1.
- ATP [cytosol] + H2O [cytosol] + Maltoheptaose [extracellular space] -> ADP [cytosol] + H+ [cytosol] + Maltoheptaose [cytosol] + Phosphate [cytosol]. MALTHPabc, encoded by WP_064396253.1 and WP_064419152.1 and WP_066808055.1.
- Magnesium [extracellular space] -> Magnesium [cytosol]. Magnesium transport in/out via permease (no H+), encoded by WP_064396649.1 or WP_066808056.1.
- H+ [extracellular space] + Mn2+ [extracellular space] -> H+ [cytosol] + Mn2+ [cytosol]. Manganese transport in via proton symport, encoded by WP_066807812.1.
- Sodium [cytosol] + 2 H+ [extracellular space] -> 2 H+ [cytosol] + Sodium [extracellular space]. Sodium proton antiporter (H:NA is 2), encoded by WP_064395319.1.
- Nitrite [cytosol] + Nitrate [extracellular space] -> Nitrate [cytosol] + Nitrite [extracellular space]. Nitrate transport in via nitrite antiport, encoded by WP_064426972.1.
- H+ [periplasm] + Undecaprenyl diphosphate galactose-rhamnose-mannose-abequose-acetyl [cytosol] -> H+ [cytosol] + Undecaprenyl diphosphate galactose-rhamnose-mannose-abequose-acetyl [periplasm]. O-antigen unit (O5) translocase, no gene assigned.
- Undecaprenyl diphosphate galactose-rhamnose-mannose-abequose-acetyl [periplasm] -> Undecaprenyl diphosphate galactose-rhamnose-mannose-abequose-acetyl [extracellular space]. O-antigen unit (O5) translocase, no gene assigned.
- H+ [extracellular space] + L Ornithine [extracellular space] -> H+ [cytosol] + L Ornithine [cytosol]. Ornithine transport in via proton symport, no gene assigned.
- Phthiocerol dimycocerosate A (Mtb) [cytosol] -> Phthiocerol dimycocerosate A (Mtb) [extracellular space]. Pdima translocase, encoded by WP_064419853.1.
- ATP [cytosol] + H2O [cytosol] + Phosphate [extracellular space] -> ADP [cytosol] + H+ [cytosol] + 2 Phosphate [cytosol]. Phosphate transport via ABC system (EC 3.6.3.27), encoded by WP_064397548.1.
- ATP [cytosol] + H2O [cytosol] + L-Proline [extracellular space] -> ADP [cytosol] + H+ [cytosol] + Phosphate [cytosol] + L-Proline [cytosol]. L-proline transport via ABC system, encoded by WP_064394842.1 and WP_064418493.1 and WP_066811754.1 and WP_099048105.1.
- ATP [cytosol] + H2O [cytosol] + D-Ribose [extracellular space] -> ADP [cytosol] + H+ [cytosol] + Phosphate [cytosol] + D-Ribose [cytosol]. D-ribose transport via ABC system (EC 3.6.3.17), encoded by WP_064396253.1 and WP_064419152.1 and WP_066808055.1.
- H+ [extracellular space] + Shikimate [extracellular space] <-> H+ [cytosol] + Shikimate [cytosol]. SKMt2, encoded by WP_099047964.1.
- Sulfur [extracellular space] <-> Sulfur [cytosol]. Sulfur diffusion, spontaneous (no gene).
- ATP [cytosol] + H2O [cytosol] + Sulfoacetate [extracellular space] -> ADP [cytosol] + H+ [cytosol] + Phosphate [cytosol] + Sulfoacetate [cytosol]. Sulfoacetate transport via ABC system, no gene assigned.
- ATP [cytosol] + H2O [cytosol] + Sulfate [extracellular space] -> ADP [cytosol] + H+ [cytosol] + Phosphate [cytosol] + Sulfate [cytosol]. Sulfate transport via ABC system (EC 3.6.3.25), encoded by WP_064396766.1 and WP_064419621.1 and WP_066808379.1 and WP_066808382.1.
- Succinate [cytosol] + L-tartrate [extracellular space] <-> L-tartrate [cytosol] + Succinate [extracellular space]. Tartrate/succinate antiporter, encoded by WP_064395108.1.
- ATP [cytosol] + H2O [cytosol] + Taurine [extracellular space] -> ADP [cytosol] + H+ [cytosol] + Phosphate [cytosol] + Taurine [cytosol]. Taurine transport via ABC system (EC 3.6.3.36), no gene assigned.
- H+ [extracellular space] + Thymine [extracellular space] <-> H+ [cytosol] + Thymine [cytosol]. Thymine transport inout via proton symport, no gene assigned.
- ATP [cytosol] + H2O [cytosol] + Trehalose [extracellular space] -> ADP [cytosol] + H+ [cytosol] + Phosphate [cytosol] + Trehalose [cytosol]. Trehalose  transport via ABC system, encoded by WP_064396253.1 and WP_064419152.1 and WP_066808055.1.
- ATP [cytosol] + H2O [cytosol] + Thiosulfate [extracellular space] -> ADP [cytosol] + H+ [cytosol] + Phosphate [cytosol] + Thiosulfate [cytosol]. Thiosulfate transport via ABC system (EC 3.6.3.25), encoded by WP_064396766.1 and WP_064419621.1 and WP_066808379.1 and WP_066808382.1.
- H+ [extracellular space] + Uracil [extracellular space] -> H+ [cytosol] + Uracil [cytosol]. Uracil transport in via proton symport, encoded by WP_099048089.1.
- H+ [extracellular space] + Urate [extracellular space] <-> H+ [cytosol] + Urate [cytosol]. Urate permease, no gene assigned.
- ATP [cytosol] + H2O [cytosol] + D-Xylose [extracellular space] -> ADP [cytosol] + H+ [cytosol] + Phosphate [cytosol] + D-Xylose [cytosol]. D-xylose transport via ABC system, encoded by WP_064396253.1 and WP_064419152.1 and WP_066808055.1.
- Citrate [extracellular space] + H+ [extracellular space] + Zinc [extracellular space] -> Citrate [cytosol] + H+ [cytosol] + Zinc [cytosol]. Citrate transport in via Zn complex, no gene assigned.
- Zinc [cytosol] + H+ [extracellular space] + Potassium [extracellular space] -> H+ [cytosol] + Potassium [cytosol] + Zinc [extracellular space]. Zinc transport out via antiport, encoded by WP_066810779.1.
- ATP [cytosol] + H2O [cytosol] + Co2+ [extracellular space] -> ADP [cytosol] + Co2+ [cytosol] + H+ [cytosol] + Phosphate [cytosol]. Cobalt transport via ABC system, encoded by WP_064418393.1 and WP_099047947.1.
- Co2+ [cytosol] <-> Co2+ [extracellular space]. Cobalt (Co+2) transport via diffusion (extracellular to cytoplasm), encoded by WP_066808056.1.
- ATP [cytosol] + H2O [cytosol] + Cu2+ [extracellular space] -> ADP [cytosol] + Cu2+ [cytosol] + H+ [cytosol] + Phosphate [cytosol]. Copper transport via ABC system (EC 3.6.3.4), encoded by WP_064425454.1.
- ATP [cytosol] + Cu2+ [cytosol] + H2O [cytosol] -> ADP [cytosol] + H+ [cytosol] + Phosphate [cytosol] + Cu2+ [extracellular space]. Copper export via ATPase (EC 3.6.3.4), encoded by WP_064425454.1 or WP_066811803.1 or WP_083997759.1.